One subsystem of Gut microbiome atlas model msp_1692, a genome-scale metabolic model of unclassified Muribaculaceae (metagenomic species pangenome msp_1692): 19 reactions.
The model file names no subsystems; reactions are grouped by the subsystem or pathway that their identifiers have in BiGG, VMH, KEGG or MetaCyc, so a group may be only a fragment of its pathway.

1. UDPglucose 4-epimerase, EC 5.1.3.2
   UDP-glucose <-> UDP-galactose  (cytosol)

2. Galactosylglycerol galactohydrolase, EC 3.2.1.22
   H2O + Galactosylglycerol -> Glycerol + Galactose  (cytosol)

3. D-Galactose:NAD+ 1-oxidoreductase, EC 1.1.1.21
   NADH + H+ + Galactose <-> NAD + Dulcose  (cytosol)

4. D-Galactose:NADP+ 1-oxidoreductase, EC 1.1.1.21
   NADPH + H+ + Galactose <-> NADP + Dulcose  (cytosol)

5. 1-alpha-D-Galactosyl-myo-inositol galactohydrolase, EC 3.2.1.22
   H2O + Galactinol -> Galactose + L-Inositol  (cytosol)

6. Epimelibiose galactohydrolase, EC 3.2.1.22
   H2O + Epimelibiose -> Galactose + D-Mannose  (cytosol)

7. Melibiitol galactohydrolase, EC 3.2.1.22
   H2O + Melibiitol -> Galactose + Sorbitol  (cytosol)

8. ATP:D-tagatose-6-phosphate 1-phosphotransferase, EC 2.7.1.11, 2.7.1.144, 2.7.1.145, 2.7.1.56
   ATP + D-Tagatose 6-phosphate -> ADP + D-Tagatose 1,6-biphosphate  (cytosol)

9. D-Tagatose 1,6-bisphosphate triosephosphate lyase, EC 4.1.2.40
   D-Tagatose 1,6-biphosphate <-> Glycerone-phosphate + Glyceraldehyde3-phosphate  (cytosol)

10. ITP:D-Tagatose 6-phosphate 1-phosphotransferase, EC 2.7.1.11
   ITP + D-Tagatose 6-phosphate <-> IDP + D-Tagatose 1,6-biphosphate  (cytosol)

11. CTP:D-Tagatose 6-phosphate 1-phosphotransferase, EC 2.7.1.11
   CTP + D-Tagatose 6-phosphate -> CDP + D-Tagatose 1,6-biphosphate  (cytosol)

12. UTP:D-Tagatose 6-phosphate 1-phosphotransferase, EC 2.7.1.11
   UTP + D-Tagatose 6-phosphate -> UDP + D-Tagatose 1,6-biphosphate  (cytosol)

13. a-galactosidase (stachyose), EC 3.2.1.22
   H2O + Stachyose -> Galactose + Melitose  (cytosol)

14. Raffinose galactohydrolase, EC 3.2.1.22
   H2O + Melitose -> Sucrose + Galactose  (cytosol)

15. alpha-D-Glucoside glucohydrolase, EC 3.2.1.20, 3.2.1.26, 3.2.1.48
   H2O + Sucrose -> D-Glucose + D-Fructose  (cytosol)

16. Raffinose fructohydrolase, EC 3.2.1.26
   H2O + Melitose -> D-Fructose + Melibiose  (cytosol)

17. alpha-D-Glucoside glucohydrolase, EC 3.2.1.20, 3.2.1.22
   H2O + Melibiose -> D-Glucose + Galactose  (cytosol)

18. Stachyose fructohydrolase, EC 3.2.1.26
   H2O + Stachyose -> D-Fructose + Manninotriose  (cytosol)

19. rxn03838, EC 3.2.1.22
   H2O + Manninotriose -> Galactose + Melibiose  (cytosol)

Subsystem: Galactose metabolism